Organism: Musa acuminata
Source: MapMan bin assignment (PLAZA 5.0)

Genes assigned to this bin (2):
- Ma08_g11540
- Ma11_g03350

MapMan bin: Amino acid metabolism > biosynthesis > aspartate family > aspartate-derived amino acids > isoleucine > methionine gamma-lyase
Identifier: 4.1.2.2.8.2
Parent bin: Amino acid metabolism > biosynthesis > aspartate family > aspartate-derived amino acids > isoleucine
